One subsystem of ecModel_batch_curated (Yeast-Species-GEMs, ec_Tetrapisispora_blattae_GEM), a genome-scale metabolic model of Henningerozyma blattae: 8 reactions and 4 genes.

reaction | equation | compartment | EC | gene rule | PMID
phosphofructokinase (arm) | ATP + D-fructose 6-phosphate → pmet_r_0886 | cytoplasm | - | I2GZ51_TETBL or I2H6V8_TETBL | -
phosphofructokinase (No1) | pmet_r_0886 + 7.7809e-07 prot_I2GZ51 → ADP + D-fructose 1,6-bisphosphate + H+ | cytoplasm | - | I2GZ51_TETBL | -
phosphofructokinase (No2) | pmet_r_0886 + 7.7809e-07 prot_I2H6V8 → ADP + D-fructose 1,6-bisphosphate + H+ | cytoplasm | - | I2H6V8_TETBL | -
phosphofructokinase (s7p) (arm) | ATP + sedoheptulose 7-phosphate → pmet_r_0887 | cytoplasm | - | I2GZ51_TETBL or I2H6V8_TETBL | -
phosphofructokinase (s7p) (No1) | 7.7809e-07 prot_I2GZ51 + pmet_r_0887 → ADP + H+ + sedoheptulose 1,7-bisphosphate | cytoplasm | - | I2GZ51_TETBL | -
phosphofructokinase (s7p) (No2) | 7.7809e-07 prot_I2H6V8 + pmet_r_0887 → ADP + H+ + sedoheptulose 1,7-bisphosphate | cytoplasm | - | I2H6V8_TETBL | -
enolase | 2-phospho-D-glyceric acid → H2O + phosphoenolpyruvate | cytoplasm | 4.2.1.11 | I2H4A9_TETBL or I2H256_TETBL | -
enolase (reversible) | H2O + phosphoenolpyruvate → 2-phospho-D-glyceric acid | cytoplasm | 4.2.1.11 | I2H4A9_TETBL or I2H256_TETBL | -

Subsystem: RNA degradation